Organism: Flavobacterium sufflavum. Proteins placed by automatic annotation (unreviewed entries).

Sub-pathway: L-valine from pyruvate
Step 1 of 4: acetolactate synthase (EC 2.2.1.6). Genes: ilvB (EOD40_10785, A0A437KSY4), ilvN (EOD40_10780, A0A437KSZ2)
  2 pyruvate + H(+) = (2S)-2-acetolactate + CO2 [RHEA:25249]
Step 3 of 4: dihydroxy-acid dehydratase (EC 4.2.1.9). Genes: ilvD (EOD40_09675, A0A437KWG6)
  (2R)-2,3-dihydroxy-3-methylbutanoate = 3-methyl-2-oxobutanoate + H2O [RHEA:24809]
  (2R,3R)-2,3-dihydroxy-3-methylpentanoate = (S)-3-methyl-2-oxopentanoate + H2O [RHEA:27694]
Step 3 of 4: dihydroxy-acid dehydratase (EC 4.2.1.9). Genes: ilvD (EOD40_10790, A0A437KT13)
  (2R,3R)-2,3-dihydroxy-3-methylpentanoate = (S)-3-methyl-2-oxopentanoate + H2O [RHEA:27694]
  (2R)-2,3-dihydroxy-3-methylbutanoate = 3-methyl-2-oxobutanoate + H2O [RHEA:24809]
Step 4 of 4: branched-chain-amino-acid transaminase (EC 2.6.1.42). Genes: EOD40_06460 (A0A3S2U3S5)
  L-leucine + 2-oxoglutarate = 4-methyl-2-oxopentanoate + L-glutamate [RHEA:18321]
  L-valine + 2-oxoglutarate = 3-methyl-2-oxobutanoate + L-glutamate [RHEA:24813]
  L-isoleucine + 2-oxoglutarate = (S)-3-methyl-2-oxopentanoate + L-glutamate [RHEA:24801]

Not placed at a step:
Other members. Genes: EOD40_10775 (A0A3S2U1I6)

Pathway: L-valine biosynthesis (amino-acid biosynthesis) in Flavobacterium sufflavum.
